23S rRNA modification in Neobacillus drentensis JC05

Genome GCF_021560175.1 (Bacilli); 8 of 12 orthologous groups present.

- RlmH, 23S rRNA pseudoU1915 N3-methylase RlmH (COG1576; EC 2.1.1.177): L1999_RS29340 (WP_144566156.1, 159 aa)
- RlmK, 23S rRNA G2069 N7-methylase RlmK or C1962 C5-methylase RlmI (COG1092; EC 2.1.1.264): L1999_RS26830 (WP_235741311.1, 398 aa)
- RlmL, 23S rRNA G2445 N2-methylase RlmL (COG0116; EC 2.1.1.173): L1999_RS20030 (WP_235740163.1, 379 aa)
- RlmN, 23S rRNA A2503 and tRNA A37 adenine C2-methylase RlmN (COG0820; EC 2.1.1.192): L1999_RS08455 (WP_235743137.1, 363 aa)
- RlhA, 23S rRNA C2501 and tRNA U34 5'-hydroxylation protein RlhA/YrrN/YrrO (COG0826): L1999_RS22150 (WP_235740536.1, 424 aa), L1999_RS22155 (WP_235740537.1, 309 aa)
- RluA, 23S rRNA- or tRNA-specific pseudouridine synthase RluA (COG0564; EC 5.4.99.28;EC 5.4.99.29): L1999_RS05585 (WP_235742651.1, 307 aa), L1999_RS06425 (WP_235742795.1, 298 aa), L1999_RS08345 (WP_235743118.1, 301 aa)
- MrnC, 23S rRNA maturation mini-RNase III (COG1939; EC 3.1.26.-): L1999_RS00580 (WP_235741820.1, 135 aa)
- YhaM, 23S rRNA maturation 3'-5' exoribonuclease YhaM (COG3481): L1999_RS05915 (WP_235742709.1, 314 aa)
Not found in this genome: RlmE (COG0293), RlmF (COG3129), RlmJ (COG2961), RlmM (COG2933)
